Organism: Homarus americanus. Proteins placed by automatic annotation (unreviewed entries).

Member: diacylglycerol kinase (ATP) (EC 2.7.1.107); ceramide kinase (EC 2.7.1.138); acylglycerol kinase (EC 2.7.1.94). Genes: agk-L (Hamer_G002280, A0A8J5JVQ5)
  1,2-di-(9Z-octadecenoyl)-sn-glycerol + ATP = 1,2-di-(9Z-octadecenoyl)-sn-glycero-3-phosphate + ADP + H(+) [RHEA:40327]
  a 1,2-diacyl-sn-glycerol + ATP = a 1,2-diacyl-sn-glycero-3-phosphate + ADP + H(+) [RHEA:10272]
  1-(9Z-octadecenoyl)-sn-glycerol + ATP = 1-(9Z-octadecenoyl)-sn-glycero-3-phosphate + ADP + H(+) [RHEA:41079]
  an N-acylsphing-4-enine + ATP = an N-acylsphing-4-enine 1-phosphate + ADP + H(+) [RHEA:17929]
  1-hexadecanoyl-sn-glycerol + ATP = 1-hexadecanoyl-sn-glycero-3-phosphate + ADP + H(+) [RHEA:43308]
  N-(hexanoyl)sphing-4-enine + ATP = N-hexanoylsphing-4-enine 1-phosphate + ADP + H(+) [RHEA:43312]
  2-(5Z,8Z,11Z,14Z-eicosatetraenoyl)-glycerol + ATP = 2-(5Z,8Z,11Z,14Z-eicosatetraenoyl)-sn-glycero-3-phosphate + ADP + H(+) [RHEA:43316]
  a 2-acylglycerol + ATP = a 2-acyl-sn-glycerol 3-phosphate + ADP + H(+) [RHEA:39847]
  a 1-acyl-sn-glycerol + ATP = a 1-acyl-sn-glycero-3-phosphate + ADP + H(+) [RHEA:33747]
  1-(5Z,8Z,11Z,14Z-eicosatetraenoyl)-sn-glycerol + ATP = 1-(5Z,8Z,11Z,14Z-eicosatetraenoyl)-sn-glycero-3-phosphate + ADP + H(+) [RHEA:43328]
  a monoacylglycerol + ATP = a monoacyl-sn-glycero-3-phosphate + ADP + H(+) [RHEA:19293]
Other members. Genes: Dgat1-L (Hamer_G002909, A0A8J5MUQ4)

Pathway: glycerolipid metabolism (lipid metabolism) in Homarus americanus.
